# Vesicle trafficking > post-Golgi trafficking > vesicle tethering > RAB-GTPase membrane association > RAB-GDI displacement factor (GDF) activities > H-class Rab-GDF protein

Organism: Amborella trichopoda
Source: MapMan bin assignment (PLAZA 5.0)

Genes assigned to this bin (1):
- ATR0150G019

Identifier: 22.3.4.4.3.3
Parent bin: Vesicle trafficking > post-Golgi trafficking > vesicle tethering > RAB-GTPase membrane association > RAB-GDI displacement factor (GDF) activities
